IMP biosynthesis via salvage pathway in Epilithonimonas hispanica

Class: Purine metabolism. Proteins placed by automatic annotation (unreviewed entries).

Sub-pathway: IMP from hypoxanthine
Step 1 of 1: hypoxanthine phosphoribosyltransferase (EC 2.4.2.8). Genes: hpt (DRF58_11810, A0A3D9CVN2)
  IMP + diphosphate = hypoxanthine + 5-phospho-alpha-D-ribose 1-diphosphate [RHEA:17973]
  GMP + diphosphate = guanine + 5-phospho-alpha-D-ribose 1-diphosphate [RHEA:25424]
